Pathway: Proteasome - Caenorhabditis briggsae (nematode)
KEGG pathway cbr03050
Organism: Caenorhabditis briggsae (nematode) (Eukaryotes > Animals > other Ecdysozoa > Nematodes)
The steps and any description are KEGG's general ones. This genome's genes are matched to them by orthology.
Class: Genetic Information Processing > Folding, sorting and degradation

Genes
- Cbr-rpn-3 (CBG_18132): Protein CBR-RPN-3 [K03033]
- CBG_11181: Protein CBG11181 [K06693]
- Cbr-rpn-5 (CBG_04294): Protein CBR-RPN-5 [K03035]
- Cbr-rpn-6.2 (CBG_06851): Protein CBR-RPN-6.2 [K03036]
- Cbr-rpn-6.1 (CBG_16487): Protein CBR-RPN-6.1 [K03036]
- Cbr-rpn-7 (CBG_21707): Protein CBR-RPN-7 [K03037]
- Cbr-rpn-8 (CBG_12090): Protein CBR-RPN-8 [K03038]
- Cbr-rpn-9 (CBG_02942): Protein CBR-RPN-9 [K03039]
- CBG_16572: Protein CBG16572 [K03030]
- CBG_16582: Protein CBG16582 [K03030]
- Cbr-rpn-11 (CBG_23950): Protein CBR-RPN-11 [K03030]
- Cbr-rpn-12 (CBG_02839): Protein CBR-RPN-12 [K03031]
- Cbr-dss-1 (CBG_15145): Protein CBR-DSS-1 [K10881]
- Cbr-rpn-10 (CBG_12818): Protein CBR-RPN-10 [K03029]
- Cbr-rpn-1 (CBG_05716): Protein CBR-RPN-1 [K03028]
- Cbr-rpn-2 (CBG_24264): Protein CBR-RPN-2 [K03032]
- CBG_15320: Protein CBG15320 [K06691]
- CBG_19693: Protein CBG19693 [K06691]
- Cbr-rpt-1 (CBG_23346): Protein CBR-RPT-1 [K03061]
- Cbr-rpt-2 (CBG_09267): Protein CBR-RPT-2 [K03062]
- CBG_11069: Protein CBG11069 [K03062]
- Cbr-rpt-6 (CBG_11771): Protein CBR-RPT-6 [K03066]
- CBG_20339: Protein CBG20339 [K03066]
- CBG_20343: Protein CBG20343 [K03066]
- CBG_23920: Protein CBG23920 [K03066]
- Cbr-rpt-4 (CBG_07004): Protein CBR-RPT-4 [K03064]
- Cbr-rpt-5 (CBG_12876): Protein CBR-RPT-5 [K03065]
- CBG_04772: Protein CBG04772 [K03063]
- Cbr-rpt-3 (CBG_09101): Protein CBR-RPT-3 [K03063]
- CBG_13260: Protein CBG13260 [K06698]
- CBG_03866: Protein CBG03866 [K06699]
- CBG_08524: Protein CBG08524 [K06699]
- Cbr-pas-1 (CBG_04619): Protein CBR-PAS-1 [K02730; EC 3.4.25.1]
- CBG_19367: Protein CBG19367 [K02730; EC 3.4.25.1]
- Cbr-pas-2 (CBG_09700): Protein CBR-PAS-2 [K02726; EC 3.4.25.1]
- Cbr-pas-3 (CBG_10813): Protein CBR-PAS-3 [K02728; EC 3.4.25.1]
- Cbr-pas-4 (CBG_12349): Protein CBR-PAS-4 [K02731; EC 3.4.25.1]
- Cbr-pas-5 (CBG_02261): Protein CBR-PAS-5 [K02729; EC 3.4.25.1]
- Cbr-pas-6 (CBG_09365): Protein CBR-PAS-6 [K02725; EC 3.4.25.1]
- Cbr-pas-7 (CBG_13401): Protein CBR-PAS-7 [K02727; EC 3.4.25.1]
- Cbr-pbs-1 (CBG_13586): Protein CBR-PBS-1 [K02738; EC 3.4.25.1]
- Cbr-pbs-2 (CBG_07938): Protein CBR-PBS-2 [K02739; EC 3.4.25.1]
- Cbr-pbs-3 (CBG_02289): Protein CBR-PBS-3 [K02735; EC 3.4.25.1]
- Cbr-pbs-4 (CBG_12037): Protein CBR-PBS-4 [K02734; EC 3.4.25.1]
- Cbr-pbs-5 (CBG_19741): Protein CBR-PBS-5 [K02737; EC 3.4.25.1]
- Cbr-pbs-6 (CBG_24778): Protein CBR-PBS-6 [K02732; EC 3.4.25.1]
- Cbr-pbs-7 (CBG_12343): Protein CBR-PBS-7 [K02736; EC 3.4.25.1]
